Protein modification > targeting peptide maturation > endomembrane system > gamma secretase complex > component NCT
Chlamydomonas reinhardtii, MapMan bin assignment (PLAZA 5.0)

Identifier: 18.11.1.5.2
Parent bin: Protein modification > targeting peptide maturation > endomembrane system > gamma secretase complex

Genes assigned to this bin (1):
- CHLRE_06g294400v5 (uncharacterized protein)
